Lipoprotein biosynthesis (diacylglyceryl transfer) in Helicobacter fennelliae MRY12-0050

Class: Protein modification. Proteins placed by automatic annotation (unreviewed entries).

Member: phosphatidylglycerol--prolipoprotein diacylglyceryl transferase (EC 2.5.1.145). Genes: lgt (HFN_0422, T1D236)
  L-cysteinyl-[prolipoprotein] + a 1,2-diacyl-sn-glycero-3-phospho-(1'-sn-glycerol) = an S-1,2-diacyl-sn-glyceryl-L-cysteinyl-[prolipoprotein] + sn-glycerol 1-phosphate + H(+) [RHEA:56712]
